EMBL GEMs Pricia antarctica DSM 23421: PHAs Metabolism
Organism: Pricia antarctica DSM 23421
10 reactions and 2 genes.
The model file names no subsystems; reactions are grouped by the subsystem or pathway that their identifiers have in BiGG, VMH, KEGG or MetaCyc, so a group may be only a fragment of its pathway.

1. 3 Hydroxyacyl ACPCoA Transacylase (3HAACOAT100)
   (R)-3-Hydroxydecanoyl-[acyl-carrier protein] + CoA <-> Acyl carrier protein + (R)-Hydroxydecanoyl-CoA  (cytosol)
   Genes: WP_091867013.1

2. 3 Hydroxyacyl ACPCoA Transacylase (3HAACOAT120)
   (R)-3-Hydroxydodecanoyl-[acyl-carrier protein] + CoA <-> Acyl carrier protein + (R)-3-Hydroxydodecanoyl-CoA  (cytosol)
   Genes: WP_091867013.1

3. 3 Hydroxyacyl ACPCoA Transacylase (3HAACOAT140)
   (R)-3-Hydroxytetradecanoyl-[acyl-carrier protein] + CoA <-> Acyl carrier protein + (R)-3-hydroxytetradecanoyl-coa  (cytosol)
   Genes: WP_091867013.1

4. 3 Hydroxyacyl ACPCoA Transacylase (3HAACOAT60)
   (R)-3-Hydroxyhexanoyl-[acyl-carrier protein] + CoA <-> Acyl carrier protein + (R)-Hydroxyhexanoyl-CoA  (cytosol)
   Genes: WP_091867013.1

5. 3 Hydroxyacyl ACPCoA Transacylase (3HAACOAT80)
   (R)-3-Hydroxyoctanoyl-[acyl-carrier protein] + CoA <-> Acyl carrier protein + (R)-Hydroxyoctanoyl-CoA  (cytosol)
   Genes: WP_091867013.1

6. 3R  3 Hydroxyacyl CoANADP oxidoreductase (RHACOAR80), EC 1.1.1.36
   3-Oxooctanoyl-CoA + H+ + NADPH <-> NADP+ + (R)-Hydroxyoctanoyl-CoA  (cytosol)
   Genes: WP_091865582.1

7. 3R  3 Hydroxyacyl CoANADP oxidoreductase (RHACOAR60), EC 1.1.1.36
   3-Oxohexanoyl-CoA + H+ + NADPH <-> NADP+ + (R)-Hydroxyhexanoyl-CoA  (cytosol)
   Genes: WP_091865582.1

8. 3R  3 Hydroxyacyl CoANADP oxidoreductase (RHACOAR140), EC 1.1.1.36
   3-Oxotetradecanoyl-CoA + H+ + NADPH <-> NADP+ + (R)-3-hydroxytetradecanoyl-coa  (cytosol)
   Genes: WP_091865582.1

9. R  Hydroxyacyl CoANADP oxidoreductase (RHACOAR120)
   3-Oxododecanoyl-CoA + H+ + NADPH <-> NADP+ + (R)-3-Hydroxydodecanoyl-CoA  (cytosol)
   Genes: WP_091865582.1

10. 3R  3 Hydroxyacyl CoANADP oxidoreductase (RHACOAR100), EC 1.1.1.36
   3-Oxodecanoyl-CoA + H+ + NADPH <-> NADP+ + (R)-Hydroxydecanoyl-CoA  (cytosol)
   Genes: WP_091865582.1